Dafachronic acid biosynthesis in Echeneis naucrates

Class: Steroid hormone biosynthesis. Proteins placed by automatic annotation (unreviewed entries).

Member: cholesterol 7-desaturase (EC 1.14.19.21). Genes: zgc:92275 (A0A665VS69)
  cholesterol + NADH + O2 + H(+) = 7-dehydrocholesterol + NAD(+) + 2 H2O [RHEA:51644]
  cholesterol + NADPH + O2 + H(+) = 7-dehydrocholesterol + NADP(+) + 2 H2O [RHEA:45024]
